Chemokine signaling pathway - Bison bison bison (American bison)
KEGG pathway bbis04062
Organism: Bison bison bison (American bison) (Eukaryotes > Animals > Mammals > Artiodactyla)
Derived from the reference map by orthology, which does not show that the pathway is active here.
Class: Organismal Systems > Immune system

Inflammatory immune response requires the recruitment of leukocytes to the site of inflammation upon foreign insult. Chemokines are small chemoattractant peptides that provide directional cues for the cell trafficking and thus are vital for protective host response. In addition, chemokines regulate plethora of biological processes of hematopoietic cells to lead cellular activation, differentiation and survival. The chemokine signal is transduced by chemokine receptors (G-protein coupled receptors) expressed on the immune cells. After receptor activation, the alpha- and beta-gamma-subunits of G protein dissociate to activate diverse downstream pathways resulting in cellular polarization and actin reorganization. Various members of small GTPases are involved in this process. Induction of nitric oxide and production of reactive oxygen species are as well regulated by chemokine signal via calcium mobilization and diacylglycerol production.

Interactions and regulation (reference wiring, genes placed by orthology)
CXCL5 group (CXCL5, PPBP, CXCL9, CXCL10, CXCL11, CXCL12, CXCL13, CXCL16, CXCL14, CX3CL1, CCL5, CCL14, CCL16, CCL17, CCL19, CCL20, CCL21, CCL22, CCL24, CCL25, CCL26, CCL27, CCL28, 104987311 [CXCL1_2_3], 104987339 [CXCL1_2_3], 104987314 [IL8], 104987320 [IL8], 104987316 [PF4], 104986217 [XCL], 105003994 [CCL2], 105004026 [CCL3], 105004028 [CCL3], 105004031 [CCL3], 105004029 [CCL4], 105003997 [CCL8], 105003995 [CCL11], 105004022 [CCL15_23]) activates CXCR2 group (CXCR2, CXCR3, CXCR4, CXCR5, CXCR6, XCR1, CX3CR1, CCR8, CCR6, CCR9, CCR4, CCR7, CCR2, CCR5, CCR1, CCR3, CCR10, 105003757 [CXCR1], 104992475 [CCR1]) by binding.
CXCR2 group activates JAK2/JAK3 and GNAI3/GNAI1/GNAI2.
CXCR2 group is linked to GNAQ (relation type not given).
JAK2/JAK3 activates STAT1 group (STAT1, STAT2, STAT3, 104990788 [STAT5B]) by phosphorylation.
GNAI3/GNAI1/GNAI2 inhibits ADCY1 group (ADCY1, ADCY2, ADCY3, ADCY4, ADCY5, ADCY6, ADCY7, ADCY8, ADCY9).
GNAI3/GNAI1/GNAI2 activates LYN group (LYN, HCK, FGR, SRC).
GNAI3/GNAI1/GNAI2 dissociates from GNB1 group (GNB1, GNB2, GNB3, GNB4, GNB5, GNG2, GNG3, GNG4, GNG5, GNG7, GNG8, GNG10, GNG11, GNG12, GNG14, GNG13, GNGT1, GNGT2, 105005375 [GNG5]).
ADCY1 group activates PRKACA/PRKACB via 3',5'-Cyclic AMP.
GNB1 group activates PREX1, PIK3CD group (PIK3CD, PIK3CA, PIK3CB, PIK3R3, PIK3R1, 104992716 [PIK3R1_2_3]) and PLCB4 group (PLCB4, PLCB1, PLCB3, PLCB2, PLCG1, PLCG2).
PIK3CD group indirectly activates HRAS/KRAS/NRAS and PRKCZ.
PIK3CD group activates AKT2 group (AKT2, 104986245 [AKT], 104989637 [AKT], 105003597 [AKT]) and PREX1 via Phosphatidylinositol-3,4,5-trisphosphate.
PIK3CD group activates ITK.
PIK3CD group activates PTK2 by phosphorylation.
PRKCZ activates MAPK3/104995620 [ERK].
HRAS/KRAS/NRAS activates RAF1/BRAF.
RAF1/BRAF activates MAP2K1 by phosphorylation.
MAP2K1 activates MAPK3/104995620 [ERK] by phosphorylation.
PREX1 activates RAC1/RAC2/RAC3.
RAC1/RAC2/RAC3 indirectly activates PAK1.
AKT2 group acts indirectly on CHUK/IKBKB (phosphorylation).
AKT2 group inhibits GSK3A/GSK3B and FOXO3 by phosphorylation.
CHUK/IKBKB phosphorylates NFKBIA/NFKBIB.
NFKBIA/NFKBIB dissociates from NFKB1/RELA.
ITK activates VAV1/VAV3/VAV2.
VAV1/VAV3/VAV2 activates RAC1/RAC2/RAC3 and RHOA.
VAV1/VAV3/VAV2 indirectly activates CDC42.
CDC42 activates PAK1 and the complex of PARD3 + PRKCZ + TIAM1.
RHOA activates ROCK1/ROCK2.
PTK2 activates PXN by phosphorylation.
PTK2 binds BCAR1.
BCAR1 binds CRKL/CRK.
PLCB4 group activates D-myo-Inositol 1,4,5-trisphosphate.
PLCB4 group activates PRKCB/PRKCD via Diacylglycerol.
PRKCB/PRKCD indirectly activates NCF1 and PTK2B.
PTK2B activates the complex of PTK2 + CRKL/CRK + BCAR1 + PXN.
LYN group activates SHC1 group (SHC1, SHC2, SHC3, SHC4) and ITK.
LYN group activates PIK3CD group, the complex of DOCK2 + ELMO1, PTK2B and PTK2 by phosphorylation.
LYN group is linked to PIK3CG/PIK3R6/PIK3R5 (relation type not given).
SHC1 group binds GRB2.
GRB2 binds SOS2/SOS1.
SOS2/SOS1 indirectly activates HRAS/KRAS/NRAS.
PIK3CG/PIK3R6/PIK3R5 is linked to Phosphatidylinositol-3,4,5-trisphosphate (relation type not given).
PIK3CG/PIK3R6/PIK3R5 is linked to ITK, PTK2, HRAS/KRAS/NRAS and PRKCZ (relation type not given).
The complex of DOCK2 + ELMO1 activates RAC1/RAC2/RAC3.
PTK2B binds PXN and CRKL/CRK.
GNAQ is linked to PLCB4 group (relation type not given).
GRK1 group (GRK1, GRK7, GRK3, GRK2, GRK6, GRK4, GRK5) phosphorylates CXCR2 group.
TIAM1 activates RAC1/RAC2/RAC3.
ARRB1 binds CXCR2 group.
Diacylglycerol indirectly activates RASGRP2.
RASGRP2 activates RAP1A/RAP1B.
RAP1A/RAP1B indirectly activates CDC42.
Calcium cation indirectly activates RASGRP2.
Calcium cation activates PRKCB/PRKCD.

Genes
VAV1 (104979739): LOW QUALITY PROTEIN: proto-oncogene vav [K05730]
CCL25 (104979758): C-C motif chemokine 25 [K13072]
PXN (104980049): paxillin isoform X1 [K05760]
GRK3 (104980103): beta-adrenergic receptor kinase 2 isoform X1 [K00910; EC 2.7.11.15]
ROCK1 (104980280): rho-associated protein kinase 1 isoform X1 [K04514; EC 2.7.11.39]
ADCY1 (104980414): adenylate cyclase type 1 [K08041; EC 4.6.1.1]
SRC (104980465): proto-oncogene tyrosine-protein kinase Src [K05704; EC 2.7.10.2]
PLCG1 (104980493): LOW QUALITY PROTEIN: 1-phosphatidylinositol 4,5-bisphosphate phosphodiesterase gamma-1 [K01116; EC 3.1.4.11]
CDC42 (104981087): cell division control protein 42 homolog [K04393]
FGR (104981176): tyrosine-protein kinase Fgr [K08891; EC 2.7.10.2]
CXCR5 (104981377): C-X-C chemokine receptor type 5 [K04190]
NRAS (104981582): GTPase NRas [K07828]
RAP1A (104981626): ras-related protein Rap-1A [K04353]
GNAI3 (104981671): guanine nucleotide-binding protein G(k) subunit alpha [K04630]
VAV3 (104981704): guanine nucleotide exchange factor VAV3 isoform X1 [K05730]
ELMO1 (104981904): engulfment and cell motility protein 1 isoform X1 [K12366]
ADCY4 (104982045): adenylate cyclase type 4 isoform X1 [K08044; EC 4.6.1.1]
GRK1 (104982198): rhodopsin kinase [K00909; EC 2.7.11.14]
CRKL (104982909): crk-like protein [K04438]
VAV2 (104983330): guanine nucleotide exchange factor VAV2 [K05730]
CCL28 (104983352): C-C motif chemokine 28 isoform X1 [K05513]
PLCB4 (104984484): 1-phosphatidylinositol 4,5-bisphosphate phosphodiesterase beta-4 isoform X1 [K05858; EC 3.1.4.11]
PLCB1 (104984486): 1-phosphatidylinositol 4,5-bisphosphate phosphodiesterase beta-1 [K05858; EC 3.1.4.11]
ADCY5 (104984593): adenylate cyclase type 5 [K08045; EC 4.6.1.1]
MAP2K1 (104984678): dual specificity mitogen-activated protein kinase kinase 1 isoform X1 [K04368; EC 2.7.12.2]
PTK2 (104984862): focal adhesion kinase 1 isoform X1 [K05725; EC 2.7.10.2]
PREX1 (104985110): phosphatidylinositol 3,4,5-trisphosphate-dependent Rac exchanger 1 protein [K12365]
GNG13 (104985138): guanine nucleotide-binding protein G(I)/G(S)/G(O) subunit gamma-13 [K04547]
NFKBIA (104985237): NF-kappa-B inhibitor alpha [K04734]
CCR8 (104985349): C-C chemokine receptor type 8 [K04183]
CX3CR1 (104985357): CX3C chemokine receptor 1 [K04192]
CCR4 (104985394): C-C chemokine receptor type 4 isoform X1 [K04179]
104986217: C motif chemokine [K05507]
104986245: RAC-gamma serine/threonine-protein kinase-like [K04456; EC 2.7.11.1]
GNB5 (104986263): guanine nucleotide-binding protein subunit beta-5 [K04539]
CCL20 (104986444): C-C motif chemokine 20 isoform X1 [K14625]
CXCR3 (104986704): C-X-C chemokine receptor type 3 [K04188]
PRKCB (104986737): protein kinase C beta type [K19662; EC 2.7.11.13]
MAPK3 (104986748): mitogen-activated protein kinase 3 [K04371; EC 2.7.11.24]
RELA (104987029): transcription factor p65 [K04735]
GRK2 (104987070): beta-adrenergic receptor kinase 1 [K00910; EC 2.7.11.15]
GNB2 (104987131): guanine nucleotide-binding protein G(I)/G(S)/G(T) subunit beta-2 [K04537]
PLCB3 (104987189): 1-phosphatidylinositol 4,5-bisphosphate phosphodiesterase beta-3 isoform X1 [K05858; EC 3.1.4.11]
BAD (104987190): LOW QUALITY PROTEIN: bcl2-associated agonist of cell death [K02158]
RASGRP2 (104987195): RAS guanyl-releasing protein 2 [K12361]
CXCL11 (104987292): C-X-C motif chemokine 11 [K12672]
CXCL10 (104987293): C-X-C motif chemokine 10 [K12671]
CXCL9 (104987295): C-X-C motif chemokine 9 [K05416]
104987311: C-X-C motif chemokine 1/2/3 [K05505]
104987314: interleukin 8 [K10030]
104987316: platelet factor 4 [K05407]
PPBP (104987317): platelet basic protein [K10029]
CXCL5 (104987318): C-X-C motif chemokine 5 [K05506]
104987320: interleukin 8 [K10030]
104987339: C-X-C motif chemokine 1/2/3 [K05505]
GSK3A (104987398): glycogen synthase kinase-3 alpha [K08822; EC 2.7.11.26]
SHC1 (104987424): SHC-transforming protein 1 isoform X1 [K06279]
LYN (104987876): tyrosine-protein kinase Lyn isoform X1 [K05854; EC 2.7.10.2]
STAT2 (104988072): signal transducer and activator of transcription 2 isoform X1 [K11221]
SHC4 (104988263): SHC-transforming protein 4 [K17449]
GNG11 (104988445): guanine nucleotide-binding protein G(I)/G(S)/G(O) subunit gamma-11 [K04546]
GNGT1 (104988446): guanine nucleotide-binding protein G(T) subunit gamma-T1 [K04548]
CCL21 (104988679): C-C motif chemokine 21 [K16062]
CCL19 (104988681): C-C motif chemokine 19 isoform X1 [K05512]
CCL27 (104988684): C-C motif chemokine 27 [K16598]
PTK2B (104988719): protein-tyrosine kinase 2-beta isoform X1 [K05871; EC 2.7.10.2]
ADCY9 (104988909): adenylate cyclase type 9 [K08049; EC 4.6.1.1]
ADCY3 (104989034): adenylate cyclase type 3 [K08043; EC 4.6.1.1]
104989637: RAC-alpha serine/threonine-protein kinase-like [K04456; EC 2.7.11.1]
PIK3CG (104989700): phosphatidylinositol 4,5-bisphosphate 3-kinase catalytic subunit gamma isoform isoform X1 [K21289; EC 2.7.1.153]
RAP1B (104989774): ras-related protein Rap-1b [K07836]
HCK (104989906): tyrosine-protein kinase HCK [K08893; EC 2.7.10.2]
GNG2 (104990266): guanine nucleotide-binding protein G(I)/G(S)/G(O) subunit gamma-2 [K07826]
SOS2 (104990277): son of sevenless homolog 2 [K03099]
CCR10 (104990431): C-C chemokine receptor type 10 [K04185]
STAT3 (104990441): signal transducer and activator of transcription 3 isoform X1 [K04692]
CCR7 (104990505): C-C chemokine receptor type 7 isoform X1 [K04182]
GNGT2 (104990595): guanine nucleotide-binding protein G(I)/G(S)/G(O) subunit gamma-T2 [K04549]
PIK3R6 (104990727): phosphoinositide 3-kinase regulatory subunit 6 isoform X1 [K21290]
104990788: signal transducer and activator of transcription 5B [K11224]
PIK3R5 (104990883): phosphoinositide 3-kinase regulatory subunit 5 [K21290]
GNG10 (104991180): guanine nucleotide-binding protein G(I)/G(S)/G(O) subunit gamma-10 [K04545]
CCR6 (104991251): C-C chemokine receptor type 6 [K04181]
ADCY8 (104991731): LOW QUALITY PROTEIN: adenylate cyclase type 8 [K08048; EC 4.6.1.1]
CXCL14 (104991843): C-X-C motif chemokine 14 [K10033]
SHC2 (104991966): SHC-transforming protein 2 [K17447]
SHC3 (104992086): SHC-transforming protein 3 [K17448]
GNB3 (104992176): guanine nucleotide-binding protein G(I)/G(S)/G(T) subunit beta-3 [K07825]
104992475: LOW QUALITY PROTEIN: C-C chemokine receptor type 1-like [K04176]
GSK3B (104992483): glycogen synthase kinase-3 beta isoform X1 [K03083; EC 2.7.11.26]
JAK3 (104992684): tyrosine-protein kinase JAK3 [K11218; EC 2.7.10.2]
104992716: phosphoinositide-3-kinase regulatory subunit alpha/beta/delta [K02649]
RAC1 (104992794): ras-related C3 botulinum toxin substrate 1 [K04392]
CXCL13 (104992893): C-X-C motif chemokine 13 [K10032]
IKBKB (104993223): inhibitor of nuclear factor kappa-B kinase subunit beta isoform X1 [K07209; EC 2.7.11.10]
GRK6 (104993333): G protein-coupled receptor kinase 6 isoform X1 [K08291; EC 2.7.11.16]
CXCL16 (104993955): C-X-C motif chemokine 16 [K10035]
ARRB1 (104994107): beta-arrestin-1 isoform X1 [K04439]
PIK3R3 (104994333): phosphatidylinositol 3-kinase regulatory subunit gamma isoform X1 [K02649]
GRK4 (104994417): G protein-coupled receptor kinase 4 isoform X1 [K08291; EC 2.7.11.16]
PLCB2 (104994462): 1-phosphatidylinositol 4,5-bisphosphate phosphodiesterase beta-2 [K05858; EC 3.1.4.11]
GNAI1 (104994506): guanine nucleotide-binding protein G(i) subunit alpha-1 isoform X1 [K04630]
NFKB1 (104994637): nuclear factor NF-kappa-B p105 subunit isoform X1 [K02580]
NFKBIB (104995325): NF-kappa-B inhibitor beta [K02581]
AKT2 (104995356): RAC-beta serine/threonine-protein kinase [K04456; EC 2.7.11.1]
104995620: mitogen-activated protein kinase 1 [K04371; EC 2.7.11.24]
PRKCZ (104995923): protein kinase C zeta type isoform X1 [K18952; EC 2.7.11.13]
GNB1 (104995929): guanine nucleotide-binding protein G(I)/G(S)/G(T) subunit beta-1 [K04536]
PIK3CD (104996058): phosphatidylinositol 4,5-bisphosphate 3-kinase catalytic subunit delta isoform [K00922; EC 2.7.1.153]
GNG12 (104996170): guanine nucleotide-binding protein G(I)/G(S)/G(O) subunit gamma-12 [K04347]
BCAR1 (104996481): breast cancer anti-estrogen resistance protein 1 [K05726]
PLCG2 (104996518): 1-phosphatidylinositol 4,5-bisphosphate phosphodiesterase gamma-2 isoform X1 [K05859; EC 3.1.4.11]
GNAQ (104996774): guanine nucleotide-binding protein G(q) subunit alpha isoform X1 [K04634]
PRKCD (104997117): protein kinase C delta type isoform X1 [K06068; EC 2.7.11.13]
GNAI2 (104997186): guanine nucleotide-binding protein G(i) subunit alpha-2 [K04630]
RHOA (104997209): transforming protein RhoA [K04513]
ROCK2 (104997365): rho-associated protein kinase 2 isoform X1 [K17388; EC 2.7.11.39]
GNG8 (104997725): guanine nucleotide-binding protein G(I)/G(S)/G(O) subunit gamma-8 [K04544]
PAK1 (104998177): serine/threonine-protein kinase PAK 1 [K04409; EC 2.7.11.1]
PIK3R1 (104998445): phosphatidylinositol 3-kinase regulatory subunit alpha isoform X1 [K02649]
CXCR4 (104998489): C-X-C chemokine receptor type 4 [K04189]
GNG3 (104998683): guanine nucleotide-binding protein G(I)/G(S)/G(O) subunit gamma-3 [K04540]
CCL26 (104998917): C-C motif chemokine 26 [K21096]
CCL24 (104998918): C-C motif chemokine 24 [K21097]
NCF1 (104998946): neutrophil cytosol factor 1 [K08011]
CXCL12 (104999066): stromal cell-derived factor 1 [K10031]
DOCK2 (104999107): dedicator of cytokinesis protein 2 [K12367]
BRAF (104999381): serine/threonine-protein kinase B-raf isoform X1 [K04365; EC 2.7.11.1]
ADCY7 (104999563): adenylate cyclase type 7 [K08047; EC 4.6.1.1]
ITK (104999721): tyrosine-protein kinase ITK/TSK [K07363; EC 2.7.10.2]
GNG14 (104999859): guanine nucleotide-binding protein G(I)/G(S)/G(O) subunit gamma-7 [K04347]
PRKACA (104999887): cAMP-dependent protein kinase catalytic subunit alpha [K04345; EC 2.7.11.11]
SOS1 (104999941): son of sevenless homolog 1 isoform X1 [K03099]
PIK3CA (104999978): phosphatidylinositol 4,5-bisphosphate 3-kinase catalytic subunit alpha isoform [K00922; EC 2.7.1.153]
GNB4 (104999981): guanine nucleotide-binding protein subunit beta-4 isoform X1 [K04538]
KRAS (105000225): GTPase KRas isoform X1 [K07827]
GRB2 (105000345): growth factor receptor-bound protein 2 isoform X1 [K04364]
RAC3 (105000595): ras-related C3 botulinum toxin substrate 3 [K07861]
FOXO3 (105000706): forkhead box protein O3 [K09408]
ADCY2 (105001032): adenylate cyclase type 2 [K08042; EC 4.6.1.1]
ADCY6 (105001683): adenylate cyclase type 6 [K08046; EC 4.6.1.1]
GRK7 (105001778): G protein-coupled receptor kinase 7 [K00909; EC 2.7.11.14]
PIK3CB (105001799): phosphatidylinositol 4,5-bisphosphate 3-kinase catalytic subunit beta isoform [K00922; EC 2.7.1.153]
GRK5 (105002565): G protein-coupled receptor kinase 5 [K08291; EC 2.7.11.16]
CHUK (105002719): inhibitor of nuclear factor kappa-B kinase subunit alpha isoform X1 [K04467; EC 2.7.11.10]
PARD3 (105002984): partitioning defective 3 homolog isoform X1 [K04237]
GNG4 (105003123): guanine nucleotide-binding protein G(I)/G(S)/G(O) subunit gamma-4 [K04541]
PRKACB (105003252): cAMP-dependent protein kinase catalytic subunit beta isoform X1 [K04345; EC 2.7.11.11]
GNG5 (105003360): guanine nucleotide-binding protein G(I)/G(S)/G(O) subunit gamma-5 [K04542]
RAC2 (105003447): ras-related C3 botulinum toxin substrate 2 [K07860]
JAK2 (105003509): tyrosine-protein kinase JAK2 [K04447; EC 2.7.10.2]
STAT1 (105003595): signal transducer and activator of transcription 1-alpha/beta isoform X1 [K11220]
105003597: RAC-gamma serine/threonine-protein kinase [K04456; EC 2.7.11.1]
HRAS (105003692): GTPase HRas [K02833]
CXCR2 (105003756): C-X-C chemokine receptor type 2 [K05050]
105003757: C-X-C chemokine receptor type 2 [K04175]
CRK (105003906): adapter molecule crk [K04438]
105003994: C-C motif chemokine 2 [K14624]
105003995: C-C motif chemokine 11 [K16597]
105003997: C-C motif chemokine 8 [K16596]
CCL5 (105004018): C-C motif chemokine 5 [K12499]
CCL16 (105004019): C-C motif chemokine 16 [K21093]
CCL14 (105004020): C-C motif chemokine 14 [K21092]
105004022: C-C motif chemokine 15/23 [K05511]
105004026: C-C motif chemokine 3 [K05408]
105004028: C-C motif chemokine 3 [K05408]
105004029: C-C motif chemokine 4 [K12964]
105004031: C-C motif chemokine 3 [K05408]
CCL17 (105004304): C-C motif chemokine 17 [K21083]
CX3CL1 (105004306): fractalkine isoform X1 [K05508]
CCL22 (105004307): C-C motif chemokine 22 [K21095]
TIAM1 (105004638): T-lymphoma invasion and metastasis-inducing protein 1 [K05731]
CCR3 (105004701): C-C chemokine receptor type 3 [K04178]
CCR2 (105004703): C-C chemokine receptor type 2 [K04177]
CCR5 (105004704): C-C chemokine receptor type 5 [K04180]
CCR1 (105004705): C-C chemokine receptor type 1 [K04176]
XCR1 (105004706): chemokine XC receptor 1 [K04193]
CXCR6 (105004708): C-X-C chemokine receptor type 6 [K04191]
CCR9 (105004710): C-C chemokine receptor type 9 [K04184]
RAF1 (105004742): RAF proto-oncogene serine/threonine-protein kinase [K04366; EC 2.7.11.1]
105005375: guanine nucleotide-binding protein G(I)/G(S)/G(O) subunit gamma-5 [K04542]
GNG7 (105005584): guanine nucleotide-binding protein G(I)/G(S)/G(O) subunit gamma-7 [K04543]

Compounds on the reference map, across all species
Calcium cation; Diacylglycerol; 3',5'-Cyclic AMP; D-myo-Inositol 1,4,5-trisphosphate; Phosphatidylinositol-3,4,5-trisphosphate

Related pathways
MAPK signaling pathway; Cytokine-cytokine receptor interaction; Ubiquitin mediated proteolysis; JAK-STAT signaling pathway; Leukocyte transendothelial migration; Regulation of actin cytoskeleton
